MapMan bin: Nutrient uptake > metal homeostasis > iron > chelation-based strategy uptake > ferric cation-chelator transporter (YSL)
Species: Ceratophyllum demersum
Database: MapMan bin assignment (PLAZA 5.0)
Identifier: 25.4.2.2.2
Parent bin: Nutrient uptake > metal homeostasis > iron > chelation-based strategy uptake

Genes assigned to this bin (6):
- CDE02G0440
- CDE02G3465
- CDE04G1570
- CDE05G0377
- CDE05G0846
- CDE11G0375
